Pyrimidine metabolism - Campylobacter upsaliensis
KEGG pathway cux00240
Organism: Campylobacter upsaliensis (Prokaryotes > Bacteria > Campylobacterota > Campylobacter)
Projected from a reference pathway through KEGG orthologs, so not all of it need apply to this organism.
Class: Metabolism > Nucleotide metabolism

[Pyrimidine ribonucleotide biosynthesis, UMP => UDP/UTP,CDP/CTP (module M00052, complete in this genome)]
(1) UMP <=> UDP. ATP + UMP <=> ADP + UDP (R00158, EC 2.7.4.22). Catalysed by uridylate kinase: pyrH (CUP3940_1182).
(2) UDP <=> UTP. ATP + UDP <=> ADP + UTP (R00156, EC 2.7.4.6). Catalysed by nucleoside-diphosphate kinase: ndk (CUP3940_1085).
(3) UTP => CTP. ATP + UTP + Ammonia <=> ADP + Orthophosphate + CTP (R00571, EC 6.3.4.2). Catalysed by CTP synthase: pyrG (CUP3940_0247). Alternatively: ATP + UTP + L-Glutamine + H2O <=> ADP + Orthophosphate + CTP + L-Glutamate (R00573, EC 6.3.4.2). Catalysed by CTP synthase: pyrG.
(4) CTP <=> CDP. ATP + CDP <=> ADP + CTP (R00570, EC 2.7.4.6). Catalysed by nucleoside-diphosphate kinase: ndk.

[Deoxyribonucleotide biosynthesis, ADP/GDP/CDP/UDP => dATP/dGTP/dCTP/dUTP (module M00053, complete in this genome)]
(1) ADP => dADP. dADP + Thioredoxin disulfide + H2O <=> Thioredoxin + ADP (R02017, EC 1.17.4.1). Catalysed by ribonucleoside-diphosphate reductase alpha chain: nrdA (CUP3940_1614); ribonucleoside-diphosphate reductase beta chain: nrdB (CUP3940_0147).
(2) dADP => dATP. ATP + dADP <=> ADP + dATP (R01137, EC 2.7.4.6). Catalysed by nucleoside-diphosphate kinase: ndk.
(3) New starting compound: GDP => dGDP. dGDP + Thioredoxin disulfide + H2O <=> GDP + Thioredoxin (R02019, EC 1.17.4.1). Catalysed by ribonucleoside-diphosphate reductase alpha chain: nrdA; ribonucleoside-diphosphate reductase beta chain: nrdB.
(4) dGDP => dGTP. ATP + dGDP <=> ADP + dGTP (R01857, EC 2.7.4.6). Catalysed by nucleoside-diphosphate kinase: ndk.
(5) New starting compound: CDP => dCDP. dCDP + Thioredoxin disulfide + H2O <=> Thioredoxin + CDP (R02024, EC 1.17.4.1). Catalysed by ribonucleoside-diphosphate reductase alpha chain: nrdA; ribonucleoside-diphosphate reductase beta chain: nrdB.
(6) dCDP <=> dCTP. ATP + dCDP <=> ADP + dCTP (R02326, EC 2.7.4.6). Catalysed by nucleoside-diphosphate kinase: ndk.
(7) New starting compound: UDP => dUDP. dUDP + Thioredoxin disulfide + H2O <=> Thioredoxin + UDP (R02018, EC 1.17.4.1). Catalysed by ribonucleoside-diphosphate reductase alpha chain: nrdA; ribonucleoside-diphosphate reductase beta chain: nrdB.
(8) dUDP <=> dUTP. ATP + dUDP <=> ADP + dUTP (R02331, EC 2.7.4.6). Catalysed by nucleoside-diphosphate kinase: ndk.

[De novo pyrimidine biosynthesis, glutamine (+ PRPP) => UMP (module M00051, partly present)]
(1) L-Glutamine => Carbamoyl phosphate. 2 ATP + L-Glutamine + HCO3- + H2O <=> 2 ADP + Orthophosphate + L-Glutamate + Carbamoyl phosphate (R00575, EC 6.3.5.5). Catalysed by carbamoyl-phosphate synthase large subunit: carB (CUP3940_0220); carbamoyl-phosphate synthase small subunit: carA (CUP3940_0137).
(2) Carbamoyl phosphate => N-Carbamoyl-L-aspartate. Carbamoyl phosphate + L-Aspartate <=> Orthophosphate + N-Carbamoyl-L-aspartate (R01397, EC 2.1.3.2). Catalysed by aspartate carbamoyltransferase catalytic subunit: pyrB (CUP3940_0897).
(3) N-Carbamoyl-L-aspartate <=> (S)-Dihydroorotate. (S)-Dihydroorotate + H2O <=> N-Carbamoyl-L-aspartate (R01993, EC 3.5.2.3). Catalysed by dihydroorotase: CUP3940_0084, pyrC (CUP3940_1423).
(4) (S)-Dihydroorotate <=> Orotate. (S)-Dihydroorotate + Quinone <=> Orotate + Hydroquinone (R01868, EC 1.3.5.2). Catalysed by dihydroorotate dehydrogenase: pyrD (CUP3940_1165).
(5) Orotate + 5-Phospho-alpha-D-ribose 1-diphosphate <=> Orotidine 5'-phosphate. Orotidine 5'-phosphate + Diphosphate <=> Orotate + 5-Phospho-alpha-D-ribose 1-diphosphate (R01870, EC 2.4.2.10). Catalysed by orotate phosphoribosyltransferase: pyrE (CUP3940_0149).
(6) Orotidine 5'-phosphate => UMP. Orotidine 5'-phosphate <=> UMP + CO2 (R00965, EC 4.1.1.23). Catalysed by orotidine-5'-phosphate decarboxylase: pyrF (CUP3940_0169).

[Pyrimidine deoxyribonucleotide biosynthesis, UDP => dTTP (module M00938, partly present)]
(1) UDP => dUDP. Reaction R02018 (nrdA, nrdB), as in step 7 of module M00053.
(2) dUDP <=> dUTP. Reaction R02331 (ndk), as in step 8 of module M00053.
(3) dUTP => dUMP. Reaction R02100. No gene is listed for this step.
(4) dUMP => dTMP. 5,10-Methylenetetrahydrofolate + dUMP + NADPH + H+ <=> Tetrahydrofolate + dTMP + NADP+ (R06613, EC 2.1.1.148). Catalysed by thymidylate synthase (FAD): thyX (CUP3940_0249).
(5) dTMP => dTDP. ATP + dTMP <=> ADP + dTDP (R02094, EC 2.7.4.9). Catalysed by dTMP kinase: tmk (CUP3940_0369).
(6) dTDP <=> dTTP. ATP + dTDP <=> ADP + dTTP (R02093, EC 2.7.4.6). Catalysed by nucleoside-diphosphate kinase: ndk.

[Further reactions]
3-Oxopropanoate => 3-Hydroxypropanoate. 3-Hydroxypropanoate + NADP+ <=> 3-Oxopropanoate + NADPH + H+ (R09289, EC 1.1.1.-). Catalysed by 3-hydroxy acid dehydrogenase / malonic semialdehyde reductase: CUP3940_0775.
UMP => Uridine. UMP + H2O <=> Uridine + Orthophosphate (R00963, EC 3.1.3.5). Catalysed by 5'/3'-nucleotidase: umpG (CUP3940_0523).
dUMP => dUDP. ATP + dUMP <=> ADP + dUDP (R02098, EC 2.7.4.9). Catalysed by dTMP kinase: tmk.
dUMP => Deoxyuridine. dUMP + H2O <=> Deoxyuridine + Orthophosphate (R02102, EC 3.1.3.5). Catalysed by 5'/3'-nucleotidase: umpG.
dTMP => Thymidine. dTMP + H2O <=> Thymidine + Orthophosphate (R01569, EC 3.1.3.5). Catalysed by 5'/3'-nucleotidase: umpG.
dTTP => dTMP. dTTP + H2O <=> dTMP + Diphosphate (R11323, EC 3.6.1.-). Catalysed by nucleoside triphosphate pyrophosphatase: maf (CUP3940_0364).
UTP => UMP. UTP + H2O <=> UMP + Diphosphate (R00662, EC 3.6.1.-). Catalysed by nucleoside triphosphate pyrophosphatase: maf.
CTP => CMP. CTP + H2O <=> CMP + Diphosphate (R00515, EC 3.6.1.-). Catalysed by nucleoside triphosphate pyrophosphatase: maf.
CMP => Cytidine. CMP + H2O <=> Cytidine + Orthophosphate (R00511, EC 3.1.3.5). Catalysed by 5'/3'-nucleotidase: umpG.
dCMP => Deoxycytidine. dCMP + H2O <=> Deoxycytidine + Orthophosphate (R01664, EC 3.1.3.5). Catalysed by 5'/3'-nucleotidase: umpG.
2'-Deoxy-5-hydroxymethylcytidine-5'-diphosphate => 2'-Deoxy-5-hydroxymethylcytidine-5'-triphosphate. 2'-Deoxy-5-hydroxymethylcytidine-5'-diphosphate + ATP <=> 2'-Deoxy-5-hydroxymethylcytidine-5'-triphosphate + ADP (R00139, EC 2.7.4.6). Catalysed by nucleoside-diphosphate kinase: ndk.
dCTP => dUTP. dCTP + H2O <=> dUTP + Ammonia (R02325, EC 3.5.4.13). Catalysed by dCTP deaminase: dcd (CUP3940_0228).
3'-UMP => Uridine. 3'-UMP + H2O <=> Uridine + Orthophosphate (R01877, EC 3.1.3.6). Catalysed by 5'/3'-nucleotidase: umpG.
3'-CMP => Cytidine. 3'-CMP + H2O <=> Cytidine + Orthophosphate (R02370, EC 3.1.3.6). Catalysed by 5'/3'-nucleotidase: umpG.

[Modules complete in this genome]
Pyrimidine ribonucleotide biosynthesis, UMP => UDP/UTP,CDP/CTP (M00052)
Deoxyribonucleotide biosynthesis, ADP/GDP/CDP/UDP => dATP/dGTP/dCTP/dUTP (M00053)
